Molybdopterin biosynthesis in Sporobacter termitidis DSM 10068

Class: Cofactor biosynthesis. Proteins placed by automatic annotation (unreviewed entries).

Member: molybdopterin molybdotransferase (EC 2.10.1.1). Genes: SAMN02745823_00991 (A0A1M5VRX3), SAMN02745823_00995 (A0A1M5VS60), SAMN02745823_01700 (A0A1M5XCC1), SAMN02745823_01703 (A0A1M5XCE7), SAMN02745823_03151 (A0A1M5Z3L5), SAMN02745823_03241 (A0A1M5Z5C1)
  adenylyl-molybdopterin + molybdate = Mo-molybdopterin + AMP + H(+) [RHEA:35047]
Member: GTP 3',8-cyclase (EC 4.1.99.22). Genes: moaA (SAMN02745823_00994, A0A1M5VT21)
  GTP + AH2 + S-adenosyl-L-methionine = (8S)-3',8-cyclo-7,8-dihydroguanosine 5'-triphosphate + 5'-deoxyadenosine + L-methionine + A + H(+) [RHEA:49576]
Member: cyclic pyranopterin monophosphate synthase (EC 4.6.1.17). Genes: moaC (SAMN02745823_00993, A0A1M5VS18)
  (8S)-3',8-cyclo-7,8-dihydroguanosine 5'-triphosphate = cyclic pyranopterin phosphate + diphosphate [RHEA:49580]
Other members. Genes: SAMN02745823_00990 (A0A1M5VRX1)
